Non-homologous end-joining - Rhizophagus irregularis
KEGG pathway rie03450
Organism: Rhizophagus irregularis (Eukaryotes > Fungi > Fungi incertae sedis > Mucoromycota)
The steps and any description are KEGG's general ones. This genome's genes are matched to them by orthology.
Class: Genetic Information Processing > Replication and repair

Nonhomologous end joining (NHEJ) eliminates DNA double-strand breaks (DSBs) by direct ligation. NHEJ involves binding of the KU heterodimer to double-stranded DNA ends, recruitment of DNA-PKcs (MRX complex in yeast), processing of ends, and recruitment of the DNA ligase IV (LIG4)-XRCC4 complex, which brings about ligation. A recent study shows that bacteria accomplish NHEJ using just two proteins (Ku and DNA ligase), whereas eukaryotes require many factors. NHEJ repairs DSBs at all stages of the cell cycle, bringing about the ligation of two DNA DSBs without the need for sequence homology, and so is error-prone.

Genes:
OCT59_006505: flap endonuclease-1 [K04799; EC 3.1.-.-]
OCT59_008108: DNA polymerase lambda [K03512; EC 2.7.7.7, 4.2.99.-]
OCT59_018604: DNA repair protein RAD50 [K10866; EC 3.6.-.-]
OCT59_022584: DNA-dependent protein kinase catalytic subunit [K06642; EC 2.7.11.1]
OCT59_023136: double-strand break repair protein MRE11 [K10865]
OCT59_027619: ATP-dependent DNA helicase 2 subunit 1 [K10884]
OCT59_029283: DNA ligase 4 [K10777; EC 6.5.1.1]
OCT59_029588: ATP-dependent DNA helicase 2 subunit 2 [K10885]
OCT59_029663: DNA polymerase mu [K03513; EC 2.7.7.7]
